Amino acid metabolism > biosynthesis > serine family
Helianthus annuus, MapMan bin assignment (PLAZA 5.0)

Identifier: 4.1.4
Parent bin: Amino acid metabolism > biosynthesis
Child terms with annotated genes: Amino acid metabolism > biosynthesis > serine family > non-photorespiratory serine (6); Amino acid metabolism > biosynthesis > serine family > cysteine (12); Amino acid metabolism > biosynthesis > serine family > glycine (5)

Amino acid metabolism > biosynthesis > serine family > non-photorespiratory serine (6):
- HanXRQChr04g0094161
- HanXRQChr09g0270221
- HanXRQChr02g0050301
- HanXRQChr09g0253801
- HanXRQChr16g0510111
- HanXRQChr10g0301601

Amino acid metabolism > biosynthesis > serine family > cysteine (12):
- HanXRQChr02g0059101
- HanXRQChr11g0333431
- HanXRQChr11g0324721
- HanXRQChr03g0077731
- HanXRQChr16g0513741
- HanXRQChr10g0294391
- HanXRQChr10g0294381
- HanXRQChr14g0442381
- HanXRQChr12g0354721
- HanXRQChr04g0112571
- HanXRQChr09g0276371
- HanXRQChr14g0431241

Amino acid metabolism > biosynthesis > serine family > glycine (5):
- HanXRQChr16g0511981
- HanXRQChr10g0298111
- HanXRQChr06g0181221
- HanXRQChr14g0436381
- HanXRQChr15g0485781
